A KEGG organism pathway
Organism: Clostridium cochlearium (Prokaryotes > Bacteria > Clostridia > Clostridium)
Genes are placed on KEGG's reference pathway by orthology. The organism may not use every step.

Reaction sequence 1
Step 1: alpha-D-Galactose => alpha-D-Galactose 1-phosphate. ATP + alpha-D-Galactose <=> ADP + alpha-D-Galactose 1-phosphate (R01092, EC 2.7.1.6). Catalysed by galactokinase: galK (SAMEA4530647_0714).
Step 2: alpha-D-Galactose 1-phosphate <=> UDP-alpha-D-galactose. UDP-glucose + alpha-D-Galactose 1-phosphate <=> D-Glucose 1-phosphate + UDP-alpha-D-galactose (R00955, EC 2.7.7.12). Catalysed by UDPglucose--hexose-1-phosphate uridylyltransferase: SAMEA4530647_0713.

Further reactions
- UDP-alpha-D-galactose <=> UDP-glucose. UDP-glucose <=> UDP-alpha-D-galactose (R00291, EC 5.1.3.2). Catalysed by UDP-glucose 4-epimerase: galE (SAMEA4530647_0716).
- D-Tagatose 6-phosphate <=> D-Tagatose 1,6-bisphosphate. D-Tagatose 6-phosphate + ATP <=> D-Tagatose 1,6-bisphosphate + ADP (R03236, EC 2.7.1.11). Catalysed by 6-phosphofructokinase 1: pfkA (SAMEA4530647_2190).
- D-Tagatose 6-phosphate <=> D-Tagatose 1,6-bisphosphate. CTP + D-Tagatose 6-phosphate <=> CDP + D-Tagatose 1,6-bisphosphate (R03237, EC 2.7.1.11). Catalysed by 6-phosphofructokinase 1: pfkA.
- D-Tagatose 6-phosphate <=> D-Tagatose 1,6-bisphosphate. UTP + D-Tagatose 6-phosphate <=> UDP + D-Tagatose 1,6-bisphosphate (R03238, EC 2.7.1.11). Catalysed by 6-phosphofructokinase 1: pfkA.
- D-Tagatose 6-phosphate <=> D-Tagatose 1,6-bisphosphate. ITP + D-Tagatose 6-phosphate <=> IDP + D-Tagatose 1,6-bisphosphate (R03239, EC 2.7.1.11). Catalysed by 6-phosphofructokinase 1: pfkA.
- alpha-D-Glucose <=> alpha-D-Glucose 6-phosphate. ATP + alpha-D-Glucose <=> ADP + alpha-D-Glucose 6-phosphate (R01786, EC 2.7.1.2). Catalysed by glucokinase: glcK (SAMEA4530647_0087).
- D-Glucose 1-phosphate <=> UDP-glucose. UTP + D-Glucose 1-phosphate <=> Diphosphate + UDP-glucose (R00289, EC 2.7.7.9). Catalysed by UTP--glucose-1-phosphate uridylyltransferase: gtaB (SAMEA4530647_1937).
- D-Glucose 1-phosphate <=> alpha-D-Glucose 6-phosphate (R00959, EC 5.4.2.2). Catalysed by phosphoglucomutase: pgcA (SAMEA4530647_0638); phosphomannomutase / phosphoglucomutase: algC (SAMEA4530647_0303).

The pathway described above: Galactose metabolism - Clostridium cochlearium
KEGG pathway ccoh00052
Class: Metabolism > Carbohydrate metabolism

Modules complete in this genome
- UDP-Gal biosynthesis, Gal => UDP-Gal (M00554)
